Glutamine biosynthesis I

Organism: Cannabis sativa subsp. indica
Source: Plant Reactome R-CSK-1119293; GO: L-glutamine biosynthetic process (GO:1901704)

Inferred computationally, by protein orthology, from the curated rice pathway; names of forms and residue numbers follow that pathway's proteins.

Parent pathway: Amino acid biosynthesis

Steps (the source gives no order):

Step 1. Formation of L-Gln from L-Glu in cytosol
Inputs: NH3 + ATP + L-Glu
Outputs: ADP + L-Gln + Pi
Compartment: cytosol
Catalysed by: Homologues of glutamate-ammonia ligase, glutamine synthetase activity (EC 6.3.1.2)
Where:
  L-Glu = L-glutamate(1-)
  L-Gln = L-glutamine zwitterion
  Homologues of glutamate-ammonia ligase = any of PK24363.1, PK18451.1
Leads on, in another pathway, to: L-glutamine+2-oxaloglutarate+ 2 reduced ferredoxins->2 L-glutamate+2 oxidized ferredoxins (in Glutamate biosynthesis V); glutamate synthesis (NADH dependent) plastidic (in Glutamate biosynthesis IV)

Step 2. Formation of L-Gln from L-Glu in plastid
Inputs: ATP + L-Glu + NH3
Outputs: ADP + L-Gln + Pi
Compartment: plastid stroma
Catalysed by: PK07484.1, glutamine synthetase activity (EC 6.3.1.2)
Leads on, in another pathway, to: Conversion of L-Gln to L-Glu catalyzed by NADH-GOGAT (in Ammonia assimilation cycle); Conversion of L-Gln to L-Glu catalyzed by Fd-GOGAT (in Ammonia assimilation cycle)

Members (3): PK07484.1, PK18451.1, PK24363.1